Pathway: Monobactam biosynthesis - Costertonia aggregata
KEGG pathway cagg00261
Organism: Costertonia aggregata (Prokaryotes > Bacteria > Bacteroidota > Costertonia)
Genes are placed on KEGG's reference pathway by orthology. The organism may not use every step.
Class: Metabolism > Biosynthesis of other secondary metabolites

Reactions:
  L-Aspartate => 4-Phospho-L-aspartate. ATP + L-Aspartate <=> ADP + 4-Phospho-L-aspartate (R00480, EC 2.7.2.4). Catalysed by aspartate kinase: HYG79_05710; bifunctional aspartokinase / homoserine dehydrogenase 1: thrA (HYG79_15205), thrA (HYG79_03565).
  Sulfate => Adenylyl sulfate. ATP + Sulfate <=> Diphosphate + Adenylyl sulfate (R00529, EC 2.7.7.4). Catalysed by sulfate adenylyltransferase subunit 1: HYG79_03510; sulfate adenylyltransferase subunit 2: cysD (HYG79_03515).
  Pyruvate + L-Aspartate 4-semialdehyde => (2S,4S)-4-Hydroxy-2,3,4,5-tetrahydrodipicolinate. L-Aspartate 4-semialdehyde + Pyruvate <=> (2S,4S)-4-Hydroxy-2,3,4,5-tetrahydrodipicolinate + H2O (R10147, EC 4.3.3.7). Catalysed by 4-hydroxy-tetrahydrodipicolinate synthase: HYG79_00285.
  (2S,4S)-4-Hydroxy-2,3,4,5-tetrahydrodipicolinate => 2,3,4,5-Tetrahydrodipicolinate. 2,3,4,5-Tetrahydrodipicolinate + NAD+ + H2O <=> (2S,4S)-4-Hydroxy-2,3,4,5-tetrahydrodipicolinate + NADH + H+ (R04198, EC 1.17.1.8). Catalysed by 4-hydroxy-tetrahydrodipicolinate reductase: dapB (HYG79_01535).
  (2S,4S)-4-Hydroxy-2,3,4,5-tetrahydrodipicolinate => 2,3,4,5-Tetrahydrodipicolinate. 2,3,4,5-Tetrahydrodipicolinate + NADP+ + H2O <=> (2S,4S)-4-Hydroxy-2,3,4,5-tetrahydrodipicolinate + NADPH + H+ (R04199, EC 1.17.1.8). Catalysed by 4-hydroxy-tetrahydrodipicolinate reductase: dapB.

Other genes on the map:
  HYG79_08815: aspartate-semialdehyde dehydrogenase [K00133; EC 1.2.1.11]
